Phospholipid biosynthesis in Haliangium ochraceum DSM 14365

Genome GCF_000024805.1 (Myxococcota); 7 of 8 orthologous groups present.

- PlsB, Glycerol-3-phosphate O-acyltransferase (COG2937; EC 2.3.1.15): HOCH_RS15410 (WP_012828252.1, 548 aa)
- PlsC, 1-acyl-sn-glycerol-3-phosphate acyltransferase (COG0204; EC 2.3.1.51): HOCH_RS00430 (WP_012825352.1, 236 aa), HOCH_RS09360 (WP_096058290.1, 294 aa), HOCH_RS15905 (WP_012828350.1, 1542 aa), HOCH_RS24875 (WP_012830098.1, 271 aa), HOCH_RS26000 (WP_012830314.1, 285 aa), HOCH_RS35850 (WP_012828317.1, 440 aa)
- CdsA, CDP-diglyceride synthetase (COG0575; EC 2.7.7.41): HOCH_RS02445 (WP_012825752.1, 296 aa)
- Cls, Phosphatidylserine/phosphatidylglycerophosphate/cardiolipin synthase (COG1502; EC 2.7.8.8): HOCH_RS09975 (WP_053333022.1, 407 aa), HOCH_RS12660 (WP_012827733.1, 462 aa), HOCH_RS18600 (WP_012828885.1, 701 aa), HOCH_RS20105 (WP_012829174.1, 465 aa), HOCH_RS26760 (WP_012830465.1, 477 aa), HOCH_RS42260 (WP_233104217.1, 56 aa)
- Psd, Phosphatidylserine decarboxylase (COG0688; EC 4.1.1.65): HOCH_RS22660 (WP_012829672.1, 288 aa), HOCH_RS24075 (WP_012829941.1, 430 aa)
- PgsA, Phosphatidylglycerophosphate synthase (COG0558; EC 2.7.8.5): HOCH_RS22285 (WP_012829602.1, 242 aa), HOCH_RS34425 (WP_152629426.1, 364 aa), HOCH_RS36720 (WP_012830030.1, 247 aa)
- PgpB, Membrane-associated phospholipid phosphatase (COG0671; EC 3.1.3.27): HOCH_RS08870 (WP_012826983.1, 282 aa)
Not found in this genome: PgpA (COG1267)
